UMP biosynthesis via salvage pathway in Enterovibrio norvegicus FF-454

Class: Pyrimidine metabolism. Proteins placed by automatic annotation (unreviewed entries).

Sub-pathway: UMP from uridine
Step 1 of 1: uridine/cytidine kinase (EC 2.7.1.48). Genes: udk (A1OK_13740, A0A1E5C2I9)
  uridine + ATP = UMP + ADP + H(+) [RHEA:16825]
  cytidine + ATP = CMP + ADP + H(+) [RHEA:24674]

Sub-pathway: uracil from uridine (phosphorylase route)
Step 1 of 1: uridine phosphorylase (EC 2.4.2.3); pyrimidine-nucleoside phosphorylase (EC 2.4.2.2). Genes: A1OK_03925 (A0A1E5C110)
  uridine + phosphate = alpha-D-ribose 1-phosphate + uracil [RHEA:24388]

Sub-pathway: UMP from uracil
Step 1 of 1: uracil phosphoribosyltransferase (EC 2.4.2.9). Genes: upp (A1OK_21290, A0A1E5C667)
  UMP + diphosphate = 5-phospho-alpha-D-ribose 1-diphosphate + uracil [RHEA:13017]
